Pathway: Inositol phosphate metabolism - Mangrovimonas cancribranchiae
KEGG pathway mcaa00562
Organism: Mangrovimonas cancribranchiae (Prokaryotes > Bacteria > Bacteroidota > Mangrovimonas)
Derived from the reference map by orthology, which does not show that the pathway is active here.
Only part of this genome's gene assignments is listed here.
Class: Metabolism > Carbohydrate metabolism

Reactions
Glycerone phosphate => D-Glyceraldehyde 3-phosphate. D-Glyceraldehyde 3-phosphate <=> Glycerone phosphate (R01015, EC 5.3.1.1). Catalysed by triosephosphate isomerase (TIM): tpiA (R3L15_03400).
